One subsystem of EMBL GEMs Azohydromonas australica DSM 1124, a genome-scale metabolic model of Azohydromonas australica DSM 1124: 10 reactions and 12 genes.
The model file names no subsystems; reactions are grouped by the subsystem or pathway that their identifiers have in BiGG, VMH, KEGG or MetaCyc, so a group may be only a fragment of its pathway.

- Allantoin + H2O => Allantoate + H+ in the cytosol. Allantoinase (EC 3.5.2.5), encoded by WP_028996277.1.
- Cyanate + 3 H+ + Bicarbonate => 2 CO2 + Ammonium in the cytosol. Cyanate aminohydrolase (EC 4.2.1.104), encoded by WP_028999913.1.
- CO2 + 5,10-Methylenetetrahydrofolate + Nicotinamide adenine dinucleotide - reduced + Ammonium => Glycine + Nicotinamide adenine dinucleotide + 5,6,7,8-Tetrahydrofolate in the cytosol. GLYCL 2 (EC 2.1.2.10), encoded by WP_051242168.1.
- CO2 + H2O <=> Carbonic acid in the cytosol. Carboxylic acid dissociation, encoded by WP_028996513.1 or WP_084150256.1 or WP_084151135.1.
- Ubiquinol-8 [cytosol] + Nitrate [periplasm] => Ubiquinone-8 [cytosol] + H2O [periplasm] + Nitrite [periplasm]. Nitrate reductase (Ubiquinol-8), encoded by WP_028996289.1 and WP_043457940.1 and WP_084150269.1.
- Menaquinol 8 [cytosol] + Nitrate [periplasm] => Menaquinone 8 [cytosol] + H2O [periplasm] + Nitrite [periplasm]. Nitrate reductase (Menaquinol-8) (periplasm) (EC 1.7.99.4), encoded by WP_028996289.1 and WP_043457940.1 and WP_084150269.1.
- Nicotinamide adenine dinucleotide - reduced + 2 Nitric oxide + 2 O2 => H+ + Nicotinamide adenine dinucleotide + 2 Nitrate in the cytosol. Nitric oxide dioxygenase (EC 1.14.12.17), encoded by WP_029000395.1.
- 2 H+ + Nitrate + 2 Reduced ferredoxin => H2O + Nitrite + 2 Oxidized ferredoxin in the cytosol. Ferredoxin-nitrate reductase (EC 1.7.7.2), encoded by WP_028997550.1.
- Nicotinamide adenine dinucleotide phosphate - reduced + 2 Nitric oxide + 2 O2 => H+ + Nicotinamide adenine dinucleotide phosphate + 2 Nitrate in the cytosol. Nitric oxide dioxygenase (EC 1.14.12.17), encoded by WP_029000395.1.
- 2 H+ + H2O + (-)-Ureidoglycolate => CO2 + Glyoxylate + 2 Ammonium in the cytosol. Ureidoglycolate hydrolase (EC 3.5.3.19), encoded by WP_028999908.1.

Genes: WP_028996277.1, WP_028999913.1, WP_051242168.1, WP_028996513.1, WP_084150256.1, WP_084151135.1, WP_028997550.1, WP_028996289.1, WP_043457940.1, WP_084150269.1, WP_029000395.1, WP_028999908.1

Subsystem: Nitrogen metabolism